L-proline biosynthesis in Lysinibacillus halotolerans

Class: Amino-acid biosynthesis. Proteins placed by automatic annotation (unreviewed entries).

Sub-pathway: L-glutamate 5-semialdehyde from L-glutamate
Step 1 of 2: glutamate 5-kinase (EC 2.7.2.11). Genes: proB (EC501_13045, A0A3M8H6E3)
  L-glutamate + ATP = L-glutamyl 5-phosphate + ADP [RHEA:14877]
Step 2 of 2: glutamate-5-semialdehyde dehydrogenase (EC 1.2.1.41). Genes: proA (EC501_13040, A0A3M8H6Q2)
  L-glutamate 5-semialdehyde + phosphate + NADP(+) = L-glutamyl 5-phosphate + NADPH + H(+) [RHEA:19541]

Sub-pathway: L-glutamate 5-semialdehyde from L-ornithine
Step 1 of 1: ornithine aminotransferase (EC 2.6.1.13). Genes: rocD (EC501_09120, A0A3M8H9A9)
  a 2-oxocarboxylate + L-ornithine = L-glutamate 5-semialdehyde + an L-alpha-amino acid [RHEA:13877]

Sub-pathway: L-proline from L-glutamate 5-semialdehyde
Step 1 of 1: pyrroline-5-carboxylate reductase (EC 1.5.1.2). Genes: proC (EC501_12975, A0A3M8H6U9)
  L-proline + NAD(+) = (S)-1-pyrroline-5-carboxylate + NADH + 2 H(+) [RHEA:14105]
  L-proline + NADP(+) = (S)-1-pyrroline-5-carboxylate + NADPH + 2 H(+) [RHEA:14109]
